Protein modification > lipidation > glycophosphatidylinositol (GPI) anchor addition > GPI pre-assembly > mannosyltransferase-I complex > alpha-1,4-mannosyltransferase component PIG-M
Cenchrus purpureus, MapMan bin assignment (PLAZA 5.0)

Identifier: 18.3.4.1.3.1
Parent bin: Protein modification > lipidation > glycophosphatidylinositol (GPI) anchor addition > GPI pre-assembly > mannosyltransferase-I complex

Genes assigned to this bin (2):
- GWHGAORA008794
- GWHGAORA047503
